L-asparagine biosynthesis in Glaesserella australis

Class: Amino-acid biosynthesis. Proteins placed by automatic annotation (unreviewed entries).

Sub-pathway: L-asparagine from L-aspartate (ammonia route)
Step 1 of 1: aspartate--ammonia ligase (EC 6.3.1.1). Genes: asnA (C5N92_00635, A0A328C0K3)
  L-aspartate + NH4(+) + ATP = L-asparagine + AMP + diphosphate + H(+) [RHEA:11372]
